Organism: Dyadobacter luteus. Proteins placed by automatic annotation (unreviewed entries).

Sub-pathway: glycine from L-serine
Step 1 of 1: glycine hydroxymethyltransferase (EC 2.1.2.1). Genes: glyA (DSL64_24360, A0A3D8Y7W4), glyA (DSL64_06215, A0A3D8YF31)
  (6R)-5,10-methylene-5,6,7,8-tetrahydrofolate + glycine + H2O = (6S)-5,6,7,8-tetrahydrofolate + L-serine [RHEA:15481]

Pathway: glycine biosynthesis (amino-acid biosynthesis) in Dyadobacter luteus.
